Pathway: Base excision repair - Photobacterium piscicola
KEGG pathway ppil03410
Organism: Photobacterium piscicola (Prokaryotes > Bacteria > other Gammaproteobacteria > Photobacterium)
The steps and any description are KEGG's general ones. This genome's genes are matched to them by orthology.
Only part of this genome's gene assignments is listed here.
Class: Genetic Information Processing > Replication and repair

Base excision repair (BER) is the predominant DNA damage repair pathway for the processing of small base lesions, derived from oxidation and alkylation damages. BER is normally defined as DNA repair initiated by lesion-specific DNA glycosylases and completed by either of the two sub-pathways: short-patch BER where only one nucleotide is replaced and long-patch BER where 2-13 nucleotides are replaced. Each sub-pathway of BER relies on the formation of protein complexes that assemble at the site of the DNA lesion and facilitate repair in a coordinated fashion. This process of complex formation appears to provide an increase in specificity and efficiency to the BER pathway, thereby facilitating the maintenance of genome integrity by preventing the accumulation of highly toxic repair intermediates.

## Genes
- xthA (ACJZU6_05645): exodeoxyribonuclease III [K01142; EC 3.1.11.2]
- nfo (ACJZU6_13820): deoxyribonuclease IV [K01151; EC 3.1.21.2]
- ligA (ACJZU6_12465): DNA ligase (NAD+) [K01972; EC 6.5.1.2]
- polA (ACJZU6_01110): DNA polymerase I [K02335; EC 2.7.7.7]
- mutY (ACJZU6_03895): A/G-specific adenine glycosylase [K03575; EC 3.2.2.31]
- ung (ACJZU6_13815): uracil-DNA glycosylase [K03648; EC 3.2.2.27]
- recJ (ACJZU6_13765): single-stranded-DNA-specific exonuclease [K07462; EC 3.1.-.-]
- mutM (ACJZU6_02445): formamidopyrimidine-DNA glycosylase [K10563; EC 3.2.2.23, 4.2.99.18]
- nth (ACJZU6_06440): endonuclease III [K10773; EC 3.2.2.-, 4.2.99.18]
